One subsystem of Rathayibacter_sp__Leaf296_SEED_model (roschlec/phdproject), a genome-scale metabolic model of Rathayibacter sp. Leaf296: 5 reactions and 10 genes.
The model file names no subsystems; reactions are grouped by the subsystem or pathway that their identifiers have in BiGG, VMH, KEGG or MetaCyc, so a group may be only a fragment of its pathway.

1. 2-phenylacetamide amidohydrolase, EC 3.5.1.4
   H2O + H+ + 2-Phenylacetamide ⇌ NH3 + PACT  (cytosol_0)
   Genes: fig|1736327.6.peg.2982 or fig|1736327.6.peg.3052 or fig|1736327.6.peg.2985

2. L phenylalanine carboxy lyase phenylethylamine forming, EC 4.1.1.28, 4.1.1.53
   L-Phenylalanine + H+ → CO2 + Phenethylamine  (cytosol_0)
   Genes: fig|1736327.6.peg.1935

3. (S)-3-hydroxyacyl-CoA:NAD+ oxidoreductase, EC 1.1.1.157, 1.1.1.35
   NAD + 4 H+ + (3S)-3-Hydroxyadipyl-CoA ⇌ NADH + 3-Oxoadipyl-CoA  (cytosol_0)
   Genes: ((fig|1736327.6.peg.1660 or fig|1736327.6.peg.3175) and unknown gene) or (fig|1736327.6.peg.1660 or fig|1736327.6.peg.3175)

4. L phenylalanine ammonia lyase trans cinnamate forming, EC 4.3.1.24, 4.3.1.25, 4.3.1.5
   L-Phenylalanine ⇌ NH3 + (E)-Cinnamate  (cytosol_0)
   Genes: fig|1736327.6.peg.149

5. L-Phenylalanine:2-oxoglutarate aminotransferase, EC 2.6.1.1, 2.6.1.5, 2.6.1.57
   2-Oxoglutarate + L-Phenylalanine ⇌ L-Glutamate + Phenylpyruvate  (cytosol_0)
   Genes: (fig|1736327.6.peg.2080 and fig|1736327.6.peg.221) or fig|1736327.6.peg.3343

Subsystem: Phenylalanine metabolism